2490633.3 (emmamglass/ProbioticsAndWomensHealth): Glycolysis / Gluconeogenesis
Organism: Streptococcus periodonticum
26 reactions and 47 genes.
The model file names no subsystems; reactions are grouped by the subsystem or pathway that their identifiers have in BiGG, VMH, KEGG or MetaCyc, so a group may be only a fragment of its pathway.
The model names genes by KEGG entries, such as srq:SR187_8255. These are probably homologs, not this organism's own genes.

1. Salicin 6-phosphate glucohydrolase (rxn03482_c), EC 3.2.1.86
   Salicin-6P + H2O <-> Saligenin + beta-D-Glucose 6-phosphate  (cytosol)
   Genes: srq:SR187_8255 or spei:EHW89_07730 or ecas:ECBG_00555 or aui:APT62_00670 or spei:EHW89_07855 or spei:EHW89_07805

2. Glucokinase (rxn33404_c), EC 2.7.1.1, 2.7.1.2
   beta-D-Glucose + ATP <-> beta-D-Glucose 6-phosphate + ADP + H+  (cytosol)
   Genes: bce:BC0441 or sang:SAIN_1042 or bfn:OI25_705 or sui:SSUJS14_0202 or myl:C3E77_01360

3. Arbutin 6-phosphate glucohydrolase (rxn03481_c), EC 3.2.1.86
   Arbutin-6P + H2O <-> Quinol + beta-D-Glucose 6-phosphate  (cytosol)
   Genes: srq:SR187_8255 or spei:EHW89_07730 or ecas:ECBG_00555 or aui:APT62_00670 or spei:EHW89_07855 or spei:EHW89_07805

4. Glucose-6-Phosphate Isomerase (rxn34220_c), EC 5.1.3.15, 5.3.1.9
   D-glucose-6-phosphate <-> beta-D-Glucose 6-phosphate  (cytosol)
   Genes: sans:DK43_01220

5. Glucose-6-Phosphate Isomerase (rxn33486_c), EC 5.3.1.9
   beta-D-Glucose 6-phosphate <-> D-fructose-6-phosphate  (cytosol)
   Genes: sans:DK43_01220

6. (S)-Lactate:NAD+ oxidoreductase (rxn34240_c), EC 1.1.1.27
   L-Lactate + NAD <-> NADH + Pyruvate + H+  (cytosol)
   Genes: spei:EHW89_05835 or siu:SII_0827

7. ATP:pyruvate 2-O-phosphotransferase (rxn35242_c), EC 2.7.1.40
   ADP + Phosphoenolpyruvate + H+ <-> ATP + Pyruvate  (cytosol)
   Genes: spei:EHW89_05345

8. pyruvate dehydrogenase E1 component alpha subunit (rxn31361_c), EC 1.2.4.1, 2.2.1.6, 4.1.1.1
   Pyruvate + TPP + H+ -> 2-Hydroxyethyl-ThPP + CO2  (cytosol)
   Genes: spei:EHW89_04530 or sanc:SANR_1027 or spei:EHW89_02885

9. 2-(alpha-Hydroxyethyl)thiamine diphosphate:lipoamide (rxn34254_c), EC 1.2.4.1
   Lipoamide + 2-Hydroxyethyl-ThPP <-> TPP + S-Acetyldihydrolipoamide  (cytosol)
   Genes: spei:EHW89_04530 or sanc:SANR_1027

10. DIHYDLIPACETRANS-RXN (rxn38077_c), EC 2.3.1.12
   Dihydrolipoamide + Acetyl-CoA <-> S-Acetyldihydrolipoamide + CoA  (cytosol)
   Genes: spei:EHW89_04520

11. Phosphoglucomutase (rxn33867_c), EC 5.4.2.2, 5.4.2.5
   Glucose-1-phosphate <-> D-glucose-6-phosphate  (cytosol)
   Genes: salx:SALLE_v1c03860 or spei:EHW89_05545 or spei:EHW89_05160

12. ALCOHOL-DEHYDROG-RXN (rxn38034_c), EC 1.1.1.1, 1.1.1.71
   Ethanol + NAD <-> Acetaldehyde + NADH + H+  (cytosol)
   Genes: spei:EHW89_00425 or sang:SAIN_0081 or spei:EHW89_08225 or btk:BT9727_0165 or srat:FY406_08510

13. ATP:oxaloacetate carboxy-lyase (transphosphorylating) (rxn35519_c), EC 4.1.1.49
   ATP + Oxaloacetate <-> ADP + CO2 + Phosphoenolpyruvate  (cytosol)
   Genes: spei:EHW89_02220

14. 14-3-2-protein (rxn37953_c), EC 4.2.1.11
   2-Phospho-D-glycerate <-> H2O + Phosphoenolpyruvate  (cytosol)
   Genes: sang:SAIN_0997

15. Aldose 1-epimerase (rxn34185_c), EC 5.1.3.3
   D-Glucose <-> beta-D-Glucose  (cytosol)
   Genes: spei:EHW89_00390 or ssv:SSU98_0443

16. 2-Phospho-D-glycerate 2,3-phosphomutase (rxn35234_c), EC 5.4.2.1, 5.4.2.11, 5.4.2.12
   3-Phosphoglycerate <-> 2-Phospho-D-glycerate  (cytosol)
   Genes: seqi:A6J79_07920 or spei:EHW89_06510 or fsm:CCS41_04070 or sib:SIR_1767 or spei:EHW89_05395 or sang:SAIN_1711 or strs:SSAL8618_05235

17. Enzyme N6-(Dihydrolipoyl)Lysine:Nad+ Oxidoreductase; Dihydrolipoyl Dehydrogenase (rxn31329_c), EC 1.8.1.4
   Dihydrolipoamide-E + NAD <-> Enzyme N6-(lipoyl)lysine + NADH + H+  (cytosol)
   Genes: spei:EHW89_04515

18. Alpha-D-Glucose-1-Phosphate Phosphohydrolase (rxn15095_c), EC 3.1.3.10
   H2O + Glucose-1-phosphate -> Phosphate + ALPHA-D-GLUCOSE  (cytosol)
   Genes: soi:I872_10530

19. ATP:alpha-D-glucose 6-phosphotransferase (rxn38359_c), EC 2.7.1.1, 2.7.1.2
   ALPHA-D-GLUCOSE + ATP <-> 6-O-phosphonato-alpha-D-glucopyranose + ADP + H+  (cytosol)
   Genes: bce:BC0441 or sang:SAIN_1042 or bfn:OI25_705 or sui:SSUJS14_0202 or myl:C3E77_01360

20. RXN-6182 (rxn38399_c), EC 5.3.1.9
   6-O-phosphonato-alpha-D-glucopyranose <-> 6-O-phosphonato-beta-D-fructofuranose  (cytosol)
   Genes: sans:DK43_01220

21. D-fructose 1,6-diphosphatase (rxn30665_c), EC 3.1.3.11
   1,6-di-O-phosphonato-beta-D-fructofuranose + H2O <-> Phosphate + 6-O-phosphonato-beta-D-fructofuranose  (cytosol)
   Genes: spei:EHW89_03575

22. 6-phosphofructokinase (rxn38004_c), EC 2.7.1.11
   ATP + 6-O-phosphonato-beta-D-fructofuranose <-> ADP + H+ + 1,6-di-O-phosphonato-beta-D-fructofuranose  (cytosol)
   Genes: sie:SCIM_1064

23. 1,6-Diphosphofructose aldolase (rxn38097_c), EC 4.1.2.13
   1,6-di-O-phosphonato-beta-D-fructofuranose <-> Glycerone-phosphate + Glyceraldehyde3-phosphate  (cytosol)
   Genes: sang:SAIN_0315

24. Triosephosphate Isomerase (rxn33035_c), EC 5.3.1.1
   Glyceraldehyde3-phosphate <-> Glycerone-phosphate  (cytosol)
   Genes: spei:EHW89_05920 or spei:EHW89_09295

25. 3-phosphoglyceraldehyde dehydrogenase (rxn38113_c), EC 1.2.1.12, 1.2.1.59
   NAD + Phosphate + Glyceraldehyde3-phosphate <-> 1,3-Bisphospho-D-glycerate + NADH + H+  (cytosol)
   Genes: sang:SAIN_1627

26. 3-PGK (rxn38257_c), EC 2.7.2.3
   ATP + 3-Phosphoglycerate <-> ADP + 1,3-Bisphospho-D-glycerate  (cytosol)
   Genes: sang:SAIN_0188